Organism: Aegilops tauschii
Source: MapMan bin assignment (PLAZA 5.0)

Ribonuclease H2 complex (4):
AET2Gv20757500, AET5Gv20346300, AET6Gv20369400, AET6Gv20370300

Flap structure-specific endonuclease (2):
AET1Gv20871000, AET5Gv21145400

Ligase (1):
AET1Gv20452600

MapMan bin: Cell cycle organisation > DNA replication > maturation
Identifier: 13.2.4
Parent bin: Cell cycle organisation > DNA replication
Child terms with annotated genes: Cell cycle organisation > DNA replication > maturation > ribonuclease H2 complex (4); Cell cycle organisation > DNA replication > maturation > flap structure-specific endonuclease (FEN1) (2); Cell cycle organisation > DNA replication > maturation > DNA ligase (LIG1) (1)
